C1qtnf5
Organism: Rattus norvegicus (translated from human by orthology)
Evidence: text mining, prediction, high-throughput screens or automatic expansion of pathway diagrams; not curated as such by hand
Identifier: Q5FVH0
Protein name: Complement C1q tumor necrosis factor-related protein 5

Text-mined or predicted regulation:
- Ets2 induces transcription of C1qtnf5 [ExTRI; PMID 22740135]
- Transcription factors without a cited paper, each regulates transcription of C1qtnf5: A6JMJ5, Ep300 [ENCODE-distal]